Organism: Nocardia speluncae. Proteins placed by automatic annotation (unreviewed entries).

Sub-pathway: UDP from UMP (UMPK route)
Step 1 of 1: UMP kinase (EC 2.7.4.22). Genes: pyrH (HGA13_19345, A0A846XI79)
  UMP + ATP = UDP + ADP [RHEA:24400]

Sub-pathway: CTP from UDP
Step 2 of 2: CTP synthase (glutamine hydrolyzing) (EC 6.3.4.2). Genes: pyrG (HGA13_11875, A0A846XCW6)
  UTP + L-glutamine + ATP + H2O = CTP + L-glutamate + ADP + phosphate + 2 H(+) [RHEA:26426]
  L-glutamine + H2O = L-glutamate + NH4(+) [RHEA:15889]
  UTP + NH4(+) + ATP = CTP + ADP + phosphate + 2 H(+) [RHEA:16597]

Pathway: CTP biosynthesis via de novo pathway (pyrimidine metabolism) in Nocardia speluncae.
